Organism: Gossypium hirsutum
Source: MapMan bin assignment (PLAZA 5.0)

Genes assigned to this bin (10):
Gohir.A03G139200, Gohir.A09G064600, Gohir.A09G176700, Gohir.A10G168200, Gohir.A11G005200, Gohir.D02G162100, Gohir.D09G063400, Gohir.D09G172300, Gohir.D10G174300, Gohir.D11G004500

MapMan bin: Vesicle trafficking > endocytic trafficking > ubiquitylated cargo adaptation > cargo deubiquitination > deubiquitinase (AMSH)
Identifier: 22.4.3.2.1
Parent bin: Vesicle trafficking > endocytic trafficking > ubiquitylated cargo adaptation > cargo deubiquitination
